EMBL GEMs Caloramator quimbayensis USBA 833: Transport
Organism: Caloramator quimbayensis USBA 833
68 reactions and 82 genes.
The model file names no subsystems; reactions are grouped by the subsystem or pathway that their identifiers have in BiGG, VMH, KEGG or MetaCyc, so a group may be only a fragment of its pathway.

- H+ [extracellular space] + 2 Hydroxymethyl phenol [extracellular space] ⇌ H+ [cytosol] + 2 Hydroxymethyl phenol [cytosol]. 2  hydroxymethyl phenol transport inout via proton symport, no gene assigned.
- H+ [extracellular space] + 2-Phosphoglycolate [extracellular space] ⇌ 2-Phosphoglycolate [cytosol] + H+ [cytosol]. 2 Phosphoglycolate transport inout via proton symport, no gene assigned.
- 3'-AMP [extracellular space] + H+ [extracellular space] ⇌ H+ [cytosol] + 3'-AMP [cytosol]. 3  AMP transport inout via proton symport, no gene assigned.
- 3'-cmp [extracellular space] + H+ [extracellular space] ⇌ H+ [cytosol] + 3'-cmp [cytosol]. 3  CMP transport in via proton symport, no gene assigned.
- 3'-GMP [extracellular space] + H+ [extracellular space] ⇌ H+ [cytosol] + 3'-GMP [cytosol]. Guanosine 3  phsophate transport inout via proton symport, no gene assigned.
- 3'-UMP [extracellular space] + H+ [extracellular space] ⇌ H+ [cytosol] + 3'-UMP [cytosol]. 3  UMP transport in via proton symport, no gene assigned.
- Phosphoenolpyruvate [cytosol] + N-Acetyl-D-glucosamine [extracellular space] → N-Acetyl-D-glucosamine 6-phosphate [cytosol] + Pyruvate [cytosol]. N-Acetyl-D-glucosamine transport via PEP:Pyr PTS, encoded by WP_078697154.1 and WP_078697596.1 and WP_078697597.1.
- ATP [cytosol] + H2O [cytosol] + L-Alanine [extracellular space] → ADP [cytosol] + L-Alanine [cytosol] + H+ [cytosol] + Phosphate [cytosol]. L-alanine transport via ABC system, encoded by WP_078695949.1 and WP_078695950.1 and WP_078695951.1 and WP_078695952.1 and WP_078695953.1.
- ATP [cytosol] + H2O [cytosol] + L-Arabinose [extracellular space] → ADP [cytosol] + L-Arabinose [cytosol] + H+ [cytosol] + Phosphate [cytosol]. L-arabinose transport via ABC system (EC 3.6.3.17), encoded by WP_078695586.1 and WP_078695587.1 and WP_078695588.1.
- L-Arabinose [extracellular space] + H+ [extracellular space] ⇌ L-Arabinose [cytosol] + H+ [cytosol]. L-arabinose transport via proton symport, encoded by WP_078696996.1.
- Phosphoenolpyruvate [cytosol] + Arbutin [extracellular space] → Arbutin 6-phosphate [cytosol] + Pyruvate [cytosol]. Arbutin transport via PEPPyr PTS, encoded by WP_078697154.1 and WP_078697596.1 and WP_078697597.1.
- L-Aspartate [extracellular space] + H+ [extracellular space] ⇌ L-Aspartate [cytosol] + H+ [cytosol]. L aspartate reversible transport via proton symport, encoded by WP_078696659.1.
- ATP [cytosol] + Calcium [cytosol] + H2O [cytosol] → ADP [cytosol] + H+ [cytosol] + Phosphate [cytosol] + Calcium [extracellular space]. Calcium efflux  via ABC system (EC 3.6.3, 3.6.3.8), encoded by WP_078695323.1.
- ATP [cytosol] + Cadmium [cytosol] + H2O [cytosol] → ADP [cytosol] + H+ [cytosol] + Phosphate [cytosol] + Cadmium [extracellular space]. Cadmium transport out via ABC system (EC 3.6.3.46), encoded by WP_078696390.1.
- ATP [cytosol] + H2O [cytosol] + Co2+ [extracellular space] → ADP [cytosol] + Co2+ [cytosol] + H+ [cytosol] + Phosphate [cytosol]. Cobalt transport via ABC system, encoded by (WP_078697825.1 and WP_078697826.1) or (WP_078697649.1 and WP_078697650.1 and WP_078697651.1).
- Cytosine [extracellular space] + H+ [extracellular space] → Cytosine [cytosol] + H+ [cytosol]. Cytosine transport in via proton symport, encoded by WP_078695427.1.
- ATP [cytosol] + Cu2+ [cytosol] + H2O [cytosol] → ADP [cytosol] + H+ [cytosol] + Phosphate [cytosol] + Cu2+ [extracellular space]. Copper export via ATPase (EC 3.6.3.4), encoded by WP_078696872.1.
- ATP [cytosol] + H2O [cytosol] + L-Cystathionine [extracellular space] → ADP [cytosol] + L-Cystathionine [cytosol] + H+ [cytosol] + Phosphate [cytosol]. L cystine transport via ABC system, no gene assigned.
- D-Alanine [extracellular space] + H+ [extracellular space] ⇌ D-Alanine [cytosol] + H+ [cytosol]. D-alanine transport via proton symport, encoded by WP_078695322.1 or WP_078696855.1 or WP_078696862.1.
- Dodecanoate (n-C12:0) [periplasm] + H+ [periplasm] → Dodecanoate (n-C12:0) [cytosol] + H+ [cytosol]. Dodecanoate transport via proton symport, no gene assigned.
- ATP [cytosol] + H2O [cytosol] + Cys-Gly [extracellular space] → ADP [cytosol] + Cys-Gly [cytosol] + H+ [cytosol] + Phosphate [cytosol]. Dipeptide transport via ABC system  cgly, encoded by WP_078696040.1 and WP_078696551.1 and WP_078696553.1 and WP_078696555.1.
- H+ [extracellular space] + D-Serine [extracellular space] ⇌ H+ [cytosol] + D-Serine [cytosol]. D-serine transport via proton symport, encoded by WP_078695322.1.
- ATP [cytosol] + H2O [cytosol] + Fe2+ [extracellular space] → ADP [cytosol] + Fe2+ [cytosol] + H+ [cytosol] + Phosphate [cytosol]. Iron (II) transport via ABC system, encoded by WP_078695898.1 or WP_078697087.1 or (WP_078695424.1 and WP_078695425.1).
- Formate [extracellular space] + H+ [extracellular space] → Formate [cytosol] + H+ [cytosol]. Formate transport in via proton symport, encoded by WP_078696481.1.
- Phosphoenolpyruvate [cytosol] + D-Fructose [extracellular space] → D-Fructose 1-phosphate [cytosol] + Pyruvate [cytosol]. D-fructose transport via PEP:Pyr PTS, encoded by WP_078696386.1 or (WP_078695467.1 and WP_078697504.1) or (WP_078696385.1 and WP_078697596.1 and WP_078697597.1) or (WP_078695464.1 and WP_078696386.1 and WP_078697596.1 and WP_078697597.1).
- ATP [cytosol] + H2O [cytosol] + D-Galactose [extracellular space] → ADP [cytosol] + D-Galactose [cytosol] + H+ [cytosol] + Phosphate [cytosol]. D-galactose transport via ABC system (EC 3.6.3.17), encoded by WP_078696682.1.
- H+ [extracellular space] + D Galactarate [extracellular space] → H+ [cytosol] + D Galactarate [cytosol]. Galactarate transport in via proton symport, no gene assigned.
- Phosphoenolpyruvate [cytosol] + Galactitol [extracellular space] → Galactitol 1-phosphate [cytosol] + Pyruvate [cytosol]. Galactitol transport via PEP:Pyr PTS, no gene assigned.
- D-Galacturonate [extracellular space] + H+ [extracellular space] ⇌ D-Galacturonate [cytosol] + H+ [cytosol]. D-galacturonate transport via proton symport, reversible, no gene assigned.
- Phosphoenolpyruvate [cytosol] + D-Glucosamine [extracellular space] → D-Glucosamine 6-phosphate [cytosol] + Pyruvate [cytosol]. D-glucosamine transport via PEP:Pyr PTS, encoded by WP_078695486.1 and WP_078697596.1 and WP_078697597.1.
- Phosphoenolpyruvate [cytosol] + D-Glucose [extracellular space] → D-Glucose 6-phosphate [cytosol] + Pyruvate [cytosol]. D-glucose transport via PEP:Pyr PTS, encoded by WP_078695627.1 and WP_078697596.1 and WP_078697597.1.
- L-Glutamate [extracellular space] + H+ [extracellular space] ⇌ L-Glutamate [cytosol] + H+ [cytosol]. L glutamate transport via proton symport  reversible, encoded by WP_078696659.1.
- L-Glutamate [extracellular space] + Sodium [extracellular space] → L-Glutamate [cytosol] + Sodium [cytosol]. Na+/glutamate symport, encoded by WP_078696659.1.
- H+ [periplasm] + Hexadecanoate (n-C16:0) [periplasm] → H+ [cytosol] + Hexadecanoate (n-C16:0) [cytosol]. Hexadecanoate transport via proton symport, encoded by WP_078695133.1.
- H+ [extracellular space] + Hydroquinone [extracellular space] ⇌ H+ [cytosol] + Hydroquinone [cytosol]. Hydroquinone transport inout via proton symport, no gene assigned.
- ATP [cytosol] + H2O [cytosol] + L-Isoleucine [extracellular space] → ADP [cytosol] + H+ [cytosol] + L-Isoleucine [cytosol] + Phosphate [cytosol]. L-isoleucine transport via ABC system, encoded by WP_078695949.1 and WP_078695950.1 and WP_078695951.1 and WP_078695952.1 and WP_078695953.1.
- ATP [cytosol] + H2O [cytosol] + Lactose [extracellular space] → ADP [cytosol] + H+ [cytosol] + Lactose [cytosol] + Phosphate [cytosol]. Lactose transport via ABC system (import), no gene assigned.
- ATP [cytosol] + H2O [cytosol] + L-Leucine [extracellular space] → ADP [cytosol] + H+ [cytosol] + L-Leucine [cytosol] + Phosphate [cytosol]. L-leucine transport via ABC system, encoded by WP_078695949.1 and WP_078695950.1 and WP_078695951.1 and WP_078695952.1 and WP_078695953.1.
- L-Lactate [cytosol] + Sodium [cytosol] + 2 H+ [extracellular space] + L-Malate [extracellular space] → 2 H+ [cytosol] + L-Malate [cytosol] + L-Lactate [extracellular space] + Sodium [extracellular space]. Malate HNa lactate antiporter, encoded by WP_078697377.1.
- ATP [cytosol] + H2O [cytosol] + Maltose [extracellular space] → ADP [cytosol] + H+ [cytosol] + Maltose [cytosol] + Phosphate [cytosol]. Maltose transport via ABC system (EC 3.6.3.19), encoded by (WP_078696623.1 and WP_078696897.1 and WP_078696899.1) or (WP_078697145.1 and WP_078697162.1 and WP_078697313.1).
- ATP [cytosol] + H2O [cytosol] + Maltoheptaose [extracellular space] → ADP [cytosol] + H+ [cytosol] + Maltoheptaose [cytosol] + Phosphate [cytosol]. MALTHPabc, no gene assigned.
- Phosphoenolpyruvate [cytosol] + D-Mannose [extracellular space] → D-Mannose 6-phosphate [cytosol] + Pyruvate [cytosol]. D-mannose transport via PEP:Pyr PTS, encoded by WP_078695464.1 or (WP_078695465.1 and WP_078697596.1 and WP_078697597.1).
- ATP [cytosol] + H2O [cytosol] + L-Methionine [extracellular space] → ADP [cytosol] + H+ [cytosol] + L-Methionine [cytosol] + Phosphate [cytosol]. L-methionine transport via ABC system, encoded by WP_078695511.1 and WP_078695512.1 and WP_078695513.1.
- Magnesium [extracellular space] → Magnesium [cytosol]. Magnesium transport in/out via permease (no H+), encoded by WP_078695980.1 or WP_078696839.1.
- H+ [extracellular space] + Mn2+ [extracellular space] → H+ [cytosol] + Mn2+ [cytosol]. Manganese transport in via proton symport, encoded by WP_078696838.1.
- ATP [cytosol] + H2O [cytosol] + Molybdate [extracellular space] → ADP [cytosol] + H+ [cytosol] + Molybdate [cytosol] + Phosphate [cytosol]. Molybdate transport via ABC system (EC 3.6.3.29), no gene assigned.
- ATP [cytosol] + H2O [cytosol] + Methanesulfonate [extracellular space] → ADP [cytosol] + H+ [cytosol] + Methanesulfonate [cytosol] + Phosphate [cytosol]. Methanesulfonate transport via ABC system, encoded by WP_078696378.1 and WP_078696531.1 and WP_078696532.1.
- H+ [extracellular space] + Nitrite [extracellular space] ⇌ H+ [cytosol] + Nitrite [cytosol]. Nitrite transport in via proton symport, reversible, no gene assigned.
- H+ [periplasm] + Undecaprenyl diphosphate galactose-rhamnose-mannose-abequose-acetyl [cytosol] → H+ [cytosol] + Undecaprenyl diphosphate galactose-rhamnose-mannose-abequose-acetyl [periplasm]. O-antigen unit (O5) translocase, no gene assigned.
- Undecaprenyl diphosphate galactose-rhamnose-mannose-abequose-acetyl [periplasm] → Undecaprenyl diphosphate galactose-rhamnose-mannose-abequose-acetyl [extracellular space]. O-antigen unit (O5) translocase, no gene assigned.
- H+ [periplasm] + Octadecanoate (n-C18:0) [periplasm] → H+ [cytosol] + Octadecanoate (n-C18:0) [cytosol]. Octadecanoate transport via proton symport, no gene assigned.
- H+ [periplasm] + Octadecenoate (n-C18:1) [periplasm] → H+ [cytosol] + Octadecenoate (n-C18:1) [cytosol]. Octadecenoate transport via proton symport, no gene assigned.
- ATP [cytosol] + H2O [cytosol] + Phosphate [extracellular space] → ADP [cytosol] + H+ [cytosol] + 2 Phosphate [cytosol]. Phosphate transport via ABC system (EC 3.6.3.27), encoded by WP_078697278.1.
- 3 Sodium [extracellular space] + Phosphate [extracellular space] → 3 Sodium [cytosol] + Phosphate [cytosol]. Phosphate transport in/out via three Na+ symporter, encoded by WP_078696911.1.
- H+ [extracellular space] + Riboflavin [extracellular space] → H+ [cytosol] + Riboflavin [cytosol]. Riboflavin transport in via proton symport, encoded by WP_078695064.1.
- 3 H+ [cytosol] + NAD+ [cytosol] + Ferredoxin (reduced form 4:2) [cytosol] → NADH [cytosol] + 2 H+ [extracellular space] + Ferredoxin (oxidized form 4:2) [cytosol]. Ferredoxin:NAD oxidoreductase ( 2 protons traslocation), encoded by WP_078697101.1 and WP_078697102.1 and WP_078697103.1 and WP_078697104.1 and WP_078697105.1 and WP_078697106.1.
- Phosphoenolpyruvate [cytosol] + Salicin [extracellular space] → Pyruvate [cytosol] + Salicin 6-phosphate [cytosol]. Salicin transport via PEP:Pyr PTS, encoded by WP_078697154.1 and WP_078697596.1 and WP_078697597.1.
- H+ [extracellular space] + Sulfate [extracellular space] → H+ [cytosol] + Sulfate [cytosol]. Sulfate transport in via proton symport, encoded by WP_078695171.1.
- Sulfur [extracellular space] ⇌ Sulfur [cytosol]. Sulfur diffusion, spontaneous (no gene).
- Phosphoenolpyruvate [cytosol] + Sucrose [extracellular space] → Pyruvate [cytosol] + Sucrose 6-phosphate [cytosol]. Sucrose transport via PEP:Pyr PTS, encoded by WP_078697164.1 and WP_078697596.1 and WP_078697597.1.
- ATP [cytosol] + H2O [cytosol] + Thiamin [extracellular space] → ADP [cytosol] + H+ [cytosol] + Phosphate [cytosol] + Thiamin [cytosol]. Thiamine transport via ABC system, no gene assigned.
- H+ [extracellular space] + L-Threonine [extracellular space] ⇌ H+ [cytosol] + L-Threonine [cytosol]. L threonine reversible transport via proton symport, encoded by WP_078697531.1.
- H+ [periplasm] + Tetradecanoate (n-C14:0) [periplasm] → H+ [cytosol] + Tetradecanoate (n-C14:0) [cytosol]. Tetradecanoate transport via proton symport, no gene assigned.
- ATP [cytosol] + H2O [cytosol] + L-Valine [extracellular space] → ADP [cytosol] + H+ [cytosol] + Phosphate [cytosol] + L-Valine [cytosol]. L-valine transport via ABC system, encoded by WP_078695949.1 and WP_078695950.1 and WP_078695951.1 and WP_078695952.1 and WP_078695953.1.
- ATP [cytosol] + H2O [cytosol] + D-Xylose [extracellular space] → ADP [cytosol] + H+ [cytosol] + Phosphate [cytosol] + D-Xylose [cytosol]. D-xylose transport via ABC system, encoded by (WP_078695365.1 and WP_078697525.1 and WP_078697602.1) or (WP_078697604.1 and WP_078697605.1 and WP_078697606.1).
- ATP [cytosol] + H2O [cytosol] + Zinc [extracellular space] → ADP [cytosol] + H+ [cytosol] + Phosphate [cytosol] + Zinc [cytosol]. Zinc transport via ABC system (EC 3.6.3.5), no gene assigned.
- ATP [cytosol] + H2O [cytosol] + D-Ribose [extracellular space] → ADP [cytosol] + H+ [cytosol] + Phosphate [cytosol] + D-Ribose [cytosol]. D-ribose transport via ABC system (EC 3.6.3.17), encoded by (WP_078695364.1 and WP_078695365.1 and WP_078695366.1 and WP_078695367.1) or (WP_078695364.1 and WP_078695366.1 and WP_078695367.1 and WP_078697524.1).
- ATP [cytosol] + H2O [cytosol] + D-Ribose [cytosol] → ADP [cytosol] + H+ [cytosol] + Phosphate [cytosol] + D-Ribose [extracellular space]. D ribose transport out via ABC system, encoded by WP_078695364.1 and WP_078695366.1 and WP_078695367.1 and WP_078697524.1.